Organism: Halopenitus persicus. Proteins placed by automatic annotation (unreviewed entries).

Member: GTP cyclohydrolase IV (EC 3.5.4.39). Genes: mptA (SAMN05216564_106166, A0A1H3KW23)
  GTP + H2O = 7,8-dihydroneopterin 2',3'-cyclic phosphate + formate + diphosphate + H(+) [RHEA:25860]
Member: beta-ribofuranosylphenol 5'-phosphate synthase (EC 2.4.2.54). Genes: SAMN05216564_10221 (A0A1H3FGK0)
  5-phospho-alpha-D-ribose 1-diphosphate + 4-hydroxybenzoate + H(+) = 4-(beta-D-ribofuranosyl)phenol 5'-phosphate + CO2 + diphosphate [RHEA:48556]

Pathway: 5,6,7,8-tetrahydromethanopterin biosynthesis (cofactor biosynthesis) in Halopenitus persicus.
